CTP biosynthesis via de novo pathway in Companilactobacillus versmoldensis DSM 14857 = KCTC 3814

Class: Pyrimidine metabolism. Proteins placed by automatic annotation (unreviewed entries).

Sub-pathway: UDP from UMP (UMPK route)
Step 1 of 1: UMP kinase (EC 2.7.4.22). Genes: pyrH (FC27_GL000123, A0A0R1SNX8)
  UMP + ATP = UDP + ADP [RHEA:24400]

Sub-pathway: CTP from UDP
Step 2 of 2: CTP synthase (glutamine hydrolyzing) (EC 6.3.4.2). Genes: pyrG (FC27_GL000655, A0A0R1SBG9)
  UTP + L-glutamine + ATP + H2O = CTP + L-glutamate + ADP + phosphate + 2 H(+) [RHEA:26426]
  UTP + NH4(+) + ATP = CTP + ADP + phosphate + 2 H(+) [RHEA:16597]
  L-glutamine + H2O = L-glutamate + NH4(+) [RHEA:15889]
